Ubiquinone and other terpenoid-quinone biosynthesis in Bacillus pumilus SAFR 032
Subsystem of AGORA2 Bacillus pumilus SAFR 032, a genome-scale metabolic model of Bacillus pumilus SAFR 032, version 2.01. It holds 20 reactions and 9 genes.

reaction | equation | compartment | EC | gene rule | PMID
CHRPL: Chorismate pyruvate lyase | chorismate → 4-hydroxybenzoate + Pyruvate | cytosol | 4.1.3.40 | - | -
HBZOPT: Hydroxybenzoate octaprenyltransferase | 4-hydroxybenzoate + all-trans-Octaprenyl diphosphate → 3-Octaprenyl-4-hydroxybenzoate + Diphosphate | cytosol | 2.5.1.39 | - | -
OPHBDC: Octaprenyl-hydroxybenzoate decarboxylase | 3-Octaprenyl-4-hydroxybenzoate + H+ → 2-Octaprenylphenol + CO2 | cytosol | 4.1.1.- | - | -
OPHHX3: 2-Octaprenylphenol hydroxylase (anaerobic) | 2-Octaprenylphenol + 2 ATP + 3 H2O + NAD+ → 2-Octaprenyl-6-hydroxyphenol + 2 ADP + 3 H+ + NADH + 2 phosphate | cytosol | - | - | -
OHPHM: 2-octaprenyl-6-hydroxyphenol methylase | 2-Octaprenyl-6-hydroxyphenol + S-Adenosyl-L-methionine → 2-Octaprenyl-6-methoxyphenol + S-Adenosyl-L-homocysteine + H+ | cytosol | 2.1.1.222, 2.1.1.64 | - | -
OMPHHX3: 2-octaprenyl-6-methoxyphenol hydroxylase (anaerobic) | 2-Octaprenyl-6-methoxyphenol + 2 ATP + 3 H2O + NAD+ → 2-Octaprenyl-6-methoxy-1,4-benzoquinol + 2 ADP + 3 H+ + NADH + 2 phosphate | cytosol | 1.14.13.- | - | -
OMBZLM: 2-Octaprenyl-6-methoxy-benzoquinol methylase | 2-Octaprenyl-6-methoxy-1,4-benzoquinol + S-Adenosyl-L-methionine → 2-Octaprenyl-3-methyl-6-methoxy- 1,4-benzoquinol + S-Adenosyl-L-homocysteine + H+ | cytosol | 2.1.1.201 | - | -
OMMBLHX3: 2-Octaprenyl-3-methyl-6-methoxy-1,4-benzoquinol hydroxylase (anaerobic) | 2-Octaprenyl-3-methyl-6-methoxy- 1,4-benzoquinol + 2 ATP + 3 H2O + NAD+ → 2-Octaprenyl-3-methyl-5-hydroxy-6-methoxy-1,4-benzoquinol + 2 ADP + 3 H+ + NADH + 2 phosphate | cytosol | 1.14.13.- | - | -
DMQMT: 3-Dimethylubiquinonol 3-methyltransferase | 2-Octaprenyl-3-methyl-5-hydroxy-6-methoxy-1,4-benzoquinol + S-Adenosyl-L-methionine → S-Adenosyl-L-homocysteine + H+ + Ubiquinol-8 | cytosol | 2.1.1.64 | - | -
ICHORS: isochorismate synthase | chorismate ⇌ Isochorismate | cytosol | 5.4.99.6 | BPUM_RS13535 or (BPUM_RS13535 or BPUM_RS13535) or (BPUM_RS13535 or BPUM_RS13535) | -
SEPHCHS: 2-succinyl-5-enolpyruvyl-6-hydroxy-3-cyclohexene-1-carboxylic-acid synthase | 2-Oxoglutarate + H+ + Isochorismate → 2-Succinyl-5-enolpyruvyl-6-hydroxy-3-cyclohexene-1-carboxylate + CO2 | cytosol | 2.2.1.9 | menD | -
SHCHCS3: 2-succinyl-6-hydroxy-2,4-cyclohexadiene-1-carboxylate synthase | 2-Succinyl-5-enolpyruvyl-6-hydroxy-3-cyclohexene-1-carboxylate → 2-Succinyl-6-hydroxy-2,4-cyclohexadiene-1-carboxylate + Pyruvate | cytosol | 4.2.99.20 | menH or menH | -
SUCBZS: O-succinylbenzoate-CoA synthase | 2-Succinyl-6-hydroxy-2,4-cyclohexadiene-1-carboxylate → H2O + o-Succinylbenzoate | cytosol | 4.2.1.- | menC or menC | -
SUCBZL: o-succinylbenzoate-CoA ligase | ATP + CoA + o-Succinylbenzoate → AMP + Diphosphate + O-Succinylbenzoyl-CoA | cytosol | 6.2.1.26 | BPUM_RS13515 | -
DHNAS: 1,4-dihydroxy-2-naphthoyl-CoA synthase | H+ + O-Succinylbenzoyl-CoA → 1,4-Dihydroxy-2-naphthoyl-CoA + H2O | cytosol | - | menB or (BPUM_RS08955 or BPUM_RS08955) | -
NPHS: naphthoate synthase | O-Succinylbenzoyl-CoA → CoA + 1,4-Dihydroxy-2-naphthoate | cytosol | 4.1.3.36 | menB or (BPUM_RS08955 or BPUM_RS08955) | -
DHNAOPT: 1,4-dihydroxy-2-naphthoate octaprenyltransferase (EC 2.5.1.74) | 1,4-Dihydroxy-2-naphthoate + Phytyl diphosphate ⇌ CO2 + Demethylphylloquinone + H+ + Diphosphate | cytosol | 2.5.1.74 | BPUM_RS13540 | -
DHNAOT4: 1,4-dihydroxy-2-naphthoate octaprenyltransferase | 1,4-Dihydroxy-2-naphthoate + H+ + all-trans-Octaprenyl diphosphate → 2-Demethylmenaquinol 8 + CO2 + Diphosphate | cytosol | 2.5.1.74 | BPUM_RS13540 | -
AMMQLT8: S-adenosylmethione:2-demthylmenaquinole methyltransferase (menaquinone 8) | 2-Demethylmenaquinol 8 + S-Adenosyl-L-methionine → S-Adenosyl-L-homocysteine + H+ + Menaquinol 8 | cytosol | 2.1.1.163 | - | -
PGLUC: peptidyl-glutamate 4-carboxylase (2-methyl-3-phytyl-1,4-naphthoquinone-epoxidizing) | Gla protein + H2O + H+ + Vitamin K1 epoxide ⇌ Phylloquinol + CO2 + Gla protein precursor + O2 | cytosol | - | BPUM_RS10670 | -

Genes: BPUM_RS13540, menB, BPUM_RS08955, BPUM_RS13535, BPUM_RS10670, menD, menH, BPUM_RS13515, menC